One subsystem of 2763672.3 (emmamglass/ProbioticsAndWomensHealth), a genome-scale metabolic model of Simiaoa sunii: 7 reactions and 10 genes.
The model file names no subsystems; reactions are grouped by the subsystem or pathway that their identifiers have in BiGG, VMH, KEGG or MetaCyc, so a group may be only a fragment of its pathway.
Identifiers like anr:Ana3638_15250 are KEGG genes, often of other species, which seem to stand in for this genome's matching genes.

1. 2-Keto-4-Hydroxyglutaric Aldolase, EC 4.1.3.16, 4.1.3.42
   4-Hydroxy-2-oxoglutarate <-> Glyoxalate + Pyruvate  (cytosol)
   Genes: anr:Ana3638_15250 or rgn:RGna_15170

2. Glycolate dehydrogenase (NAD), EC 1.1.1.26, 1.1.1.29, 1.1.99.14
   Glycolate + NAD <-> NADH + Glyoxalate + H+  (cytosol)
   Genes: bhu:bhn_I0868

3. Hydroxypyruvate Aldose-Ketose-Isomerase, EC 5.3.1.22
   Hydroxypyruvate <-> Tartronate semialdehyde  (cytosol)
   Genes: nga:Ngar_c07090

4. Formyltetrahydrofolate Hydrolase, EC 3.5.1.10
   H2O + 10-Formyltetrahydrofolate <-> Formate + H+ + Tetrahydrofolate  (cytosol)
   Genes: hsn:DV733_02290

5. Nad+ Oxidoreductase, EC 1.17.1.9, 1.2.1.2
   NAD + Formate -> NADH + CO2  (cytosol)
   Genes: mff:MFFC18_30690 or msu:MS0732

6. Phosphoglycolate Phosphatase, Glyoxysomal, EC 3.1.3.18
   2-Phosphoglycolate + H2O -> Phosphate + Glycolate  (cytosol)
   Genes: cew:EKH84_15905 or csh:Closa_2437

7. 1,2-Ethanediol:Nad+ Oxidoreductase, EC 1.1.1.77
   1,2-Ethanediol + NAD <-> NADH + H+ + Glycolaldehyde  (cytosol)
   Genes: rho:RHOM_02690

Subsystem: Glyoxylate and dicarboxylate metabolism